A KEGG organism pathway
Organism: Histoplasma mississippiense (Eukaryotes > Fungi > Ascomycetes > Eurotiomycetes)
Projected from a reference pathway through KEGG orthologs, so not all of it need apply to this organism.

[Reaction sequence 1 (genes listed for only part of it)]
1. 5-Phospho-alpha-D-ribose 1-diphosphate + L-Glutamine => 5-Phosphoribosylamine. 5-Phosphoribosylamine + Diphosphate + L-Glutamate <=> L-Glutamine + 5-Phospho-alpha-D-ribose 1-diphosphate + H2O (R01072, EC 2.4.2.14). Catalysed by amidophosphoribosyltransferase: HCAG_05097.
2. 5-Phosphoribosylamine => 5'-Phosphoribosylglycinamide. ATP + 5-Phosphoribosylamine + Glycine <=> ADP + Orthophosphate + 5'-Phosphoribosylglycinamide (R04144, EC 6.3.4.13). Catalysed by phosphoribosylamine--glycine ligase / phosphoribosylformylglycinamidine cyclo-ligase: HCAG_08689.
3. 5'-Phosphoribosylglycinamide => 5'-Phosphoribosyl-N-formylglycinamide. 10-Formyltetrahydrofolate + 5'-Phosphoribosylglycinamide <=> Tetrahydrofolate + 5'-Phosphoribosyl-N-formylglycinamide (R04325, EC 2.1.2.2). Catalysed by phosphoribosylglycinamide formyltransferase: HCAG_04774.
4. 5'-Phosphoribosyl-N-formylglycinamide => 2-(Formamido)-N1-(5'-phosphoribosyl)acetamidine. ATP + 5'-Phosphoribosyl-N-formylglycinamide + L-Glutamine + H2O <=> ADP + Orthophosphate + 2-(Formamido)-N1-(5'-phosphoribosyl)acetamidine + L-Glutamate (R04463, EC 6.3.5.3). Catalysed by phosphoribosylformylglycinamidine synthase: HCAG_00440.
5. 2-(Formamido)-N1-(5'-phosphoribosyl)acetamidine => Aminoimidazole ribotide. ATP + 2-(Formamido)-N1-(5'-phosphoribosyl)acetamidine <=> ADP + Orthophosphate + Aminoimidazole ribotide (R04208, EC 6.3.3.1). Catalysed by phosphoribosylamine--glycine ligase / phosphoribosylformylglycinamidine cyclo-ligase: HCAG_08689.
6. Aminoimidazole ribotide => 5-Carboxyamino-1-(5-phospho-D-ribosyl)imidazole. Reaction R07404. No gene is listed for this step.
7. 5-Carboxyamino-1-(5-phospho-D-ribosyl)imidazole <=> 1-(5-Phospho-D-ribosyl)-5-amino-4-imidazolecarboxylate. Reaction R07405. No gene is listed for this step.
- Alternative to steps 6-7: Aminoimidazole ribotide <=> 1-(5-Phospho-D-ribosyl)-5-amino-4-imidazolecarboxylate. 1-(5-Phospho-D-ribosyl)-5-amino-4-imidazolecarboxylate <=> Aminoimidazole ribotide + CO2 (R04209, EC 4.1.1.21). Catalysed by phosphoribosylaminoimidazole carboxylase: HCAG_03809.
8. 1-(5-Phospho-D-ribosyl)-5-amino-4-imidazolecarboxylate <=> 1-(5'-Phosphoribosyl)-5-amino-4-(N-succinocarboxamide)-imidazole. ATP + 1-(5-Phospho-D-ribosyl)-5-amino-4-imidazolecarboxylate + L-Aspartate <=> ADP + Orthophosphate + 1-(5'-Phosphoribosyl)-5-amino-4-(N-succinocarboxamide)-imidazole (R04591, EC 6.3.2.6). Catalysed by phosphoribosylaminoimidazole-succinocarboxamide synthase: HCAG_01176.
9. 1-(5'-Phosphoribosyl)-5-amino-4-(N-succinocarboxamide)-imidazole <=> 1-(5'-Phosphoribosyl)-5-amino-4-imidazolecarboxamide. 1-(5'-Phosphoribosyl)-5-amino-4-(N-succinocarboxamide)-imidazole <=> Fumarate + 1-(5'-Phosphoribosyl)-5-amino-4-imidazolecarboxamide (R04559, EC 4.3.2.2). Catalysed by adenylosuccinate lyase: HCAG_01433.
10. 1-(5'-Phosphoribosyl)-5-amino-4-imidazolecarboxamide => 1-(5'-Phosphoribosyl)-5-formamido-4-imidazolecarboxamide. 10-Formyltetrahydrofolate + 1-(5'-Phosphoribosyl)-5-amino-4-imidazolecarboxamide <=> Tetrahydrofolate + 1-(5'-Phosphoribosyl)-5-formamido-4-imidazolecarboxamide (R04560, EC 2.1.2.3). Catalysed by phosphoribosylaminoimidazolecarboxamide formyltransferase / IMP cyclohydrolase: HCAG_04224.
11. 1-(5'-Phosphoribosyl)-5-formamido-4-imidazolecarboxamide <=> IMP. IMP + H2O <=> 1-(5'-Phosphoribosyl)-5-formamido-4-imidazolecarboxamide (R01127, EC 3.5.4.10). Catalysed by phosphoribosylaminoimidazolecarboxamide formyltransferase / IMP cyclohydrolase: HCAG_04224.

[Reaction sequence 2 (genes listed for only part of it)]
1. AMP => IMP. AMP + H2O <=> IMP + Ammonia (R00181, EC 3.5.4.6). Catalysed by AMP deaminase: HCAG_01878.
2. IMP => Inosine. IMP + H2O <=> Inosine + Orthophosphate (R01126, EC 3.1.3.99, 3.1.3.-). Catalysed by IMP and pyridine-specific 5'-nucleotidase: HCAG_07493.
3. From the substrate of step 1: AMP => Adenosine. Reaction R00183. No gene is listed for this step.
4. Adenosine => Inosine. Adenosine + H2O <=> Inosine + Ammonia (R01560, EC 3.5.4.4). Catalysed by adenosine deaminase CECR1: HCAG_00517, HCAG_05202, HCAG_08056.
5. Inosine <=> Hypoxanthine. Inosine + Orthophosphate <=> Hypoxanthine + alpha-D-Ribose 1-phosphate (R01863, EC 2.4.2.1). Catalysed by purine-nucleoside phosphorylase: HCAG_06908.
6. Hypoxanthine => Xanthine. Hypoxanthine + NAD+ + H2O <=> Xanthine + NADH + H+ (R01768, EC 1.17.1.4). Catalysed by xanthine dehydrogenase/oxidase: HCAG_01659, HCAG_06867. Alternatively: Hypoxanthine + Oxygen + H2O <=> Xanthine + Hydrogen peroxide (R01769, EC 1.17.3.2). Catalysed by xanthine dehydrogenase/oxidase: HCAG_01659, HCAG_06867.
7. Xanthine => Urate. Xanthine + NAD+ + H2O <=> Urate + NADH + H+ (R02103, EC 1.17.1.4). Catalysed by xanthine dehydrogenase/oxidase: HCAG_01659, HCAG_06867. Alternatively: Xanthine + H2O + Oxygen <=> Urate + Hydrogen peroxide (R02107, EC 1.17.3.2). Catalysed by xanthine dehydrogenase/oxidase: HCAG_01659, HCAG_06867.

[Reaction sequence 3]
1. IMP => N6-(1,2-Dicarboxyethyl)-AMP. GTP + IMP + L-Aspartate <=> GDP + Orthophosphate + N6-(1,2-Dicarboxyethyl)-AMP (R01135, EC 6.3.4.4). Catalysed by adenylosuccinate synthase: HCAG_06743.
2. N6-(1,2-Dicarboxyethyl)-AMP => AMP. N6-(1,2-Dicarboxyethyl)-AMP <=> Fumarate + AMP (R01083, EC 4.3.2.2). Catalysed by adenylosuccinate lyase: HCAG_01433.
3. AMP <=> ADP. ATP + AMP <=> 2 ADP (R00127, EC 2.7.4.3). Catalysed by adenylate kinase: HCAG_09104; adenylate kinase: HCAG_03103. Alternatively: Nucleoside triphosphate + AMP <=> NDP + ADP (R00333, EC 2.7.4.10). Catalysed by nucleoside-triphosphate--adenylate kinase: HCAG_04791.
4. ADP <=> ATP. ATP + NDP <=> ADP + Nucleoside triphosphate (R00331, EC 2.7.4.6). Catalysed by nucleoside-diphosphate kinase: HCAG_00544.

[Reaction sequence 4]
1. IMP => Xanthosine 5'-phosphate. IMP + NAD+ + H2O <=> Xanthosine 5'-phosphate + NADH + H+ (R01130, EC 1.1.1.205). Catalysed by IMP dehydrogenase: HCAG_04495.
2. Xanthosine 5'-phosphate => GMP. ATP + Xanthosine 5'-phosphate + Ammonia <=> AMP + Diphosphate + GMP (R01230, EC 6.3.5.2). Catalysed by GMP synthase (glutamine-hydrolysing): HCAG_02160. Alternatively: ATP + Xanthosine 5'-phosphate + L-Glutamine + H2O <=> AMP + Diphosphate + GMP + L-Glutamate (R01231, EC 6.3.5.2). Catalysed by GMP synthase (glutamine-hydrolysing): HCAG_02160.
3. GMP <=> GDP. ATP + GMP <=> ADP + GDP (R00332, EC 2.7.4.8). Catalysed by guanylate kinase: HCAG_02007.
4. GDP <=> GTP. ATP + GDP <=> ADP + GTP (R00330, EC 2.7.4.6). Catalysed by nucleoside-diphosphate kinase: HCAG_00544.

[Reaction sequence 5]
1. ADP => dADP. dADP + Thioredoxin disulfide + H2O <=> Thioredoxin + ADP (R02017, EC 1.17.4.1). Catalysed by ribonucleoside-diphosphate reductase subunit M1: HCAG_05637, HCAG_09248; ribonucleoside-diphosphate reductase subunit M2: HCAG_02604.
2. dADP <=> dATP. ATP + dADP <=> ADP + dATP (R01137, EC 2.7.4.6). Catalysed by nucleoside-diphosphate kinase: HCAG_00544.
3. New starting compound: GDP => dGDP. dGDP + Thioredoxin disulfide + H2O <=> GDP + Thioredoxin (R02019, EC 1.17.4.1). Catalysed by ribonucleoside-diphosphate reductase subunit M1: HCAG_05637, HCAG_09248; ribonucleoside-diphosphate reductase subunit M2: HCAG_02604.
4. dGDP <=> dGTP. ATP + dGDP <=> ADP + dGTP (R01857, EC 2.7.4.6). Catalysed by nucleoside-diphosphate kinase: HCAG_00544.
5. New starting compound: CDP => dCDP. dCDP + Thioredoxin disulfide + H2O <=> Thioredoxin + CDP (R02024, EC 1.17.4.1). Catalysed by ribonucleoside-diphosphate reductase subunit M1: HCAG_05637, HCAG_09248; ribonucleoside-diphosphate reductase subunit M2: HCAG_02604.
6. dCDP => dCTP. ATP + dCDP <=> ADP + dCTP (R02326, EC 2.7.4.6). Catalysed by nucleoside-diphosphate kinase: HCAG_00544.
7. New starting compound: UDP => dUDP. dUDP + Thioredoxin disulfide + H2O <=> Thioredoxin + UDP (R02018, EC 1.17.4.1). Catalysed by ribonucleoside-diphosphate reductase subunit M1: HCAG_05637, HCAG_09248; ribonucleoside-diphosphate reductase subunit M2: HCAG_02604.
8. dUDP => dUTP. ATP + dUDP <=> ADP + dUTP (R02331, EC 2.7.4.6). Catalysed by nucleoside-diphosphate kinase: HCAG_00544.

[Reaction sequence 6 (genes listed for only part of it)]
1. Xanthine => Urate. Reaction R02103 (HCAG_01659, HCAG_06867), as in step 7 of reaction sequence 2. Alternatively: Reaction R02107 (HCAG_01659, HCAG_06867), as in step 7 of reaction sequence 2.
2. Urate => 5-Hydroxyisourate. Urate + Oxygen + H2O <=> 5-Hydroxyisourate + Hydrogen peroxide (R02106, EC 1.7.3.3). Catalysed by urate oxidase: HCAG_08071.
3. 5-Hydroxyisourate => 5-Hydroxy-2-oxo-4-ureido-2,5-dihydro-1H-imidazole-5-carboxylate. 5-Hydroxyisourate + H2O <=> 5-Hydroxy-2-oxo-4-ureido-2,5-dihydro-1H-imidazole-5-carboxylate (R06601, EC 3.5.2.17). Catalysed by 5-hydroxyisourate hydrolase: HCAG_00049.
4. 5-Hydroxy-2-oxo-4-ureido-2,5-dihydro-1H-imidazole-5-carboxylate => (S)-Allantoin. Reaction R06604. No gene is listed for this step.
5. (S)-Allantoin <=> Allantoate. (S)-Allantoin + H2O <=> Allantoate (R02425, EC 3.5.2.5). Catalysed by allantoinase: HCAG_05394.
6. Allantoate <=> Urea. Allantoate + H2O <=> (S)-Ureidoglycolate + Urea (R02422, EC 3.5.3.4). Catalysed by allantoicase: HCAG_06648.

[Reaction sequence 7 (genes listed for only part of it)]
1. GMP => Guanosine. Reaction R01227. No gene is listed for this step.
2. Guanosine <=> Guanine. Guanosine + Orthophosphate <=> Guanine + alpha-D-Ribose 1-phosphate (R02147, EC 2.4.2.1). Catalysed by purine-nucleoside phosphorylase: HCAG_06908.
3. Guanine => Xanthine. Guanine + H2O <=> Xanthine + Ammonia (R01676, EC 3.5.4.3). Catalysed by guanine deaminase: HCAG_07570.
4. Xanthine => Urate. Reaction R02103 (HCAG_01659, HCAG_06867), as in step 7 of reaction sequence 2. Alternatively: Reaction R02107 (HCAG_01659, HCAG_06867), as in step 7 of reaction sequence 2.

[Further reactions]
- D-Ribose 5-phosphate => 5-Phospho-alpha-D-ribose 1-diphosphate. ATP + D-Ribose 5-phosphate <=> AMP + 5-Phospho-alpha-D-ribose 1-diphosphate (R01049, EC 2.7.6.1). Catalysed by ribose-phosphate pyrophosphokinase: HCAG_01667, HCAG_03976, HCAG_06816.
- 1-(5'-Phosphoribosyl)-5-amino-4-imidazolecarboxamide <=> 5-Amino-4-imidazolecarboxyamide. 1-(5'-Phosphoribosyl)-5-amino-4-imidazolecarboxamide + Diphosphate <=> 5-Amino-4-imidazolecarboxyamide + 5-Phospho-alpha-D-ribose 1-diphosphate (R04378, EC 2.4.2.7). Catalysed by adenine phosphoribosyltransferase: HCAG_02112.
- Adenine <=> Deoxyadenosine. Deoxyadenosine + Orthophosphate <=> Adenine + 2-Deoxy-D-ribose 1-phosphate (R02557, EC 2.4.2.1). Catalysed by purine-nucleoside phosphorylase: HCAG_06908.
- dAMP <=> dADP. ATP + dAMP <=> ADP + dADP (R01547, EC 2.7.4.3). Catalysed by adenylate kinase: HCAG_09104; adenylate kinase: HCAG_03103.
- dAMP <=> Deoxyadenosine. dAMP + H2O <=> Deoxyadenosine + Orthophosphate (R02088, EC 3.1.3.89). Catalysed by 5'-deoxynucleotidase: HCAG_07175.
- Deoxyadenosine => Deoxyinosine. Deoxyadenosine + H2O <=> Deoxyinosine + Ammonia (R02556, EC 3.5.4.4). Catalysed by adenosine deaminase CECR1: HCAG_00517, HCAG_05202, HCAG_08056.
- Deoxyinosine <=> Hypoxanthine. Deoxyinosine + Orthophosphate <=> Hypoxanthine + 2-Deoxy-D-ribose 1-phosphate (R02748, EC 2.4.2.1). Catalysed by purine-nucleoside phosphorylase: HCAG_06908.
- Adenine => 8-Hydroxyadenine. Adenine + NAD+ + H2O <=> 8-Hydroxyadenine + NADH + H+ (R12987, EC 1.17.1.4). Catalysed by xanthine dehydrogenase/oxidase: HCAG_01659, HCAG_06867.
- 8-Hydroxyadenine => 2,8-Dihydroxyadenine. 8-Hydroxyadenine + NAD+ + H2O <=> 2,8-Dihydroxyadenine + NADH + H+ (R12988, EC 1.17.1.4). Catalysed by xanthine dehydrogenase/oxidase: HCAG_01659, HCAG_06867.
- 8-Hydroxyadenine => 2,8-Dihydroxyadenine. 8-Hydroxyadenine + H2O + Oxygen <=> 2,8-Dihydroxyadenine + Hydrogen peroxide (R12990, EC 1.17.3.2). Catalysed by xanthine dehydrogenase/oxidase: HCAG_01659, HCAG_06867.
- Adenine => 8-Hydroxyadenine. Adenine + H2O + Oxygen <=> 8-Hydroxyadenine + Hydrogen peroxide (R12989, EC 1.17.3.2). Catalysed by xanthine dehydrogenase/oxidase: HCAG_01659, HCAG_06867.
- AMP <=> Adenine. AMP + Diphosphate <=> Adenine + 5-Phospho-alpha-D-ribose 1-diphosphate (R00190, EC 2.4.2.7). Catalysed by adenine phosphoribosyltransferase: HCAG_02112.
- Adenosine <=> AMP. ATP + Adenosine <=> ADP + AMP (R00185, EC 2.7.1.20). Catalysed by adenosine kinase: HCAG_08512.
- Adenosine <=> Adenine. Adenosine + Orthophosphate <=> Adenine + alpha-D-Ribose 1-phosphate (R01561, EC 2.4.2.1). Catalysed by purine-nucleoside phosphorylase: HCAG_06908.
- Xanthosine <=> Xanthine. Xanthosine + Orthophosphate <=> Xanthine + alpha-D-Ribose 1-phosphate (R02297, EC 2.4.2.1). Catalysed by purine-nucleoside phosphorylase: HCAG_06908.
- (S)-Ureidoglycolate <=> Urea + Glyoxylate. (S)-Ureidoglycolate <=> Glyoxylate + Urea (R00776, EC 4.3.2.3). Catalysed by ureidoglycolate lyase: HCAG_02757.
- Urea => HCO3- + Ammonia. Urea + 2 H2O <=> HCO3- + 2 Ammonia (R13420, EC 3.5.1.5). Catalysed by urease: HCAG_03597.
- ADP => AMP. ADP + H2O <=> AMP + Orthophosphate (R00122, EC 3.6.1.5). Catalysed by Golgi apyrase: HCAG_00911.
- ADP => P1,P4-Bis(5'-adenosyl)tetraphosphate. ADP + ATP <=> Orthophosphate + P1,P4-Bis(5'-adenosyl)tetraphosphate (R00126, EC 2.7.7.53). Catalysed by sulfate adenylyltransferase (ADP) / ATP adenylyltransferase: HCAG_02773.
- ATP => ADP. ATP + H2O <=> ADP + Orthophosphate (R00086, EC 3.6.1.5). Catalysed by Golgi apyrase: HCAG_00911.
- ATP => 3',5'-Cyclic AMP. ATP <=> 3',5'-Cyclic AMP + Diphosphate (R00089, EC 4.6.1.1). Catalysed by adenylate cyclase: HCAG_03754.
- GDP => GMP. GDP + H2O <=> GMP + Orthophosphate (R00328, EC 3.6.1.5). Catalysed by Golgi apyrase: HCAG_00911.
- dGTP => dGMP. dGTP + H2O <=> dGMP + Diphosphate (R01855, EC 3.6.1.-). Catalysed by XTP/dITP diphosphohydrolase: HCAG_03104.
- dGMP <=> Deoxyguanosine. dGMP + H2O <=> Deoxyguanosine + Orthophosphate (R01968, EC 3.1.3.89). Catalysed by 5'-deoxynucleotidase: HCAG_07175.
- dGMP <=> dGDP. ATP + dGMP <=> ADP + dGDP (R02090, EC 2.7.4.8). Catalysed by guanylate kinase: HCAG_02007.
- N6-Succino-2-amino-2'-deoxyadenylate => dZMP. N6-Succino-2-amino-2'-deoxyadenylate <=> dZMP + Fumarate (R12851, EC 4.3.2.2). Catalysed by adenylosuccinate lyase: HCAG_01433.
- dZMP => dZDP. dZMP + ATP <=> dZDP + ADP (R12852, EC 2.7.4.8). Catalysed by guanylate kinase: HCAG_02007.
- dZDP => dZTP. dZDP + ATP <=> dZTP + ADP (R12853, EC 2.7.4.6). Catalysed by nucleoside-diphosphate kinase: HCAG_00544.
- Deoxyguanosine <=> Guanine. Deoxyguanosine + Orthophosphate <=> Guanine + 2-Deoxy-D-ribose 1-phosphate (R01969, EC 2.4.2.1). Catalysed by purine-nucleoside phosphorylase: HCAG_06908.
- GTP => GDP. GTP + H2O <=> GDP + Orthophosphate (R00335, EC 3.6.1.5). Catalysed by Golgi apyrase: HCAG_00911.
- Guanosine 3'-diphosphate 5'-triphosphate <=> Guanosine 3',5'-bis(diphosphate). Guanosine 3'-diphosphate 5'-triphosphate + H2O <=> Guanosine 3',5'-bis(diphosphate) + Orthophosphate (R03409, EC 3.6.1.11). Catalysed by exopolyphosphatase: HCAG_00533.
- GTP => 3',5'-Cyclic GMP. GTP <=> 3',5'-Cyclic GMP + Diphosphate (R00434, EC 4.6.1.1). Catalysed by adenylate cyclase: HCAG_03754.
- P1,P3-Bis(5'-adenosyl) triphosphate => ADP. P1,P3-Bis(5'-adenosyl) triphosphate + H2O <=> ADP + AMP (R00187, EC 3.6.1.29). Catalysed by bis(5'-adenosyl)-triphosphatase: HCAG_07176.
- ITP => IDP. ITP + H2O <=> IDP + Orthophosphate (R00719, EC 3.6.1.5). Catalysed by Golgi apyrase: HCAG_00911.
- IDP <=> ITP. ATP + IDP <=> ADP + ITP (R00722, EC 2.7.4.6). Catalysed by nucleoside-diphosphate kinase: HCAG_00544.
- ITP => IMP. ITP + H2O <=> IMP + Diphosphate (R00720, EC 3.6.1.66). Catalysed by XTP/dITP diphosphohydrolase: HCAG_03104.
- IDP => IMP. IDP + H2O <=> IMP + Orthophosphate (R00961, EC 3.6.1.5). Catalysed by Golgi apyrase: HCAG_00911.
- ADP-ribose => D-Ribose 5-phosphate. ADP-ribose + H2O <=> AMP + D-Ribose 5-phosphate (R01054, EC 3.6.1.13, 3.6.1.-). Catalysed by ADP-ribose diphosphatase: HCAG_08406.
- ADP-ribose => alpha-D-Ribose 1-phosphate. ADP-ribose + H2O <=> alpha-D-Ribose 1-phosphate + AMP (R01885, EC 3.6.1.21). Catalysed by ADP-sugar diphosphatase: HCAG_08405.
- alpha-D-Ribose 1-phosphate <=> D-Ribose 5-phosphate (R01057, EC 5.4.2.2). Catalysed by phosphoglucomutase: HCAG_08808, HCAG_08824.
- XTP => Xanthosine 5'-phosphate. XTP + H2O <=> Xanthosine 5'-phosphate + Diphosphate (R02720, EC 3.6.1.66). Catalysed by XTP/dITP diphosphohydrolase: HCAG_03104.
- dIDP <=> dITP. ATP + dIDP <=> ADP + dITP (R03530, EC 2.7.4.6). Catalysed by nucleoside-diphosphate kinase: HCAG_00544.
- dITP => 2'-Deoxyinosine 5'-phosphate. dITP + H2O <=> 2'-Deoxyinosine 5'-phosphate + Diphosphate (R03531, EC 3.6.1.66). Catalysed by XTP/dITP diphosphohydrolase: HCAG_03104.
- Sulfate => Adenylyl sulfate. ATP + Sulfate <=> Diphosphate + Adenylyl sulfate (R00529, EC 2.7.7.4). Catalysed by sulfate adenylyltransferase: HCAG_01212.
- Adenylyl sulfate => 3'-Phosphoadenylyl sulfate. ATP + Adenylyl sulfate <=> ADP + 3'-Phosphoadenylyl sulfate (R00509, EC 2.7.1.25). Catalysed by adenylylsulfate kinase: HCAG_01742.
- Adenylyl sulfate => P1,P4-Bis(5'-adenosyl)tetraphosphate. Adenylyl sulfate + ATP <=> Sulfate + P1,P4-Bis(5'-adenosyl)tetraphosphate (R01618, EC 2.7.7.53). Catalysed by sulfate adenylyltransferase (ADP) / ATP adenylyltransferase: HCAG_02773.

[Compounds on the reference map, across all species]
ATP; ADP; CO2; Ammonia; AMP; GDP; Glycine; DNA; GTP; RNA; Glyoxylate; 3'-Phosphoadenylyl sulfate; Adenosine 3',5'-bisphosphate; Sulfate; L-Glutamine; ITP; Urea; IDP; D-Ribose 5-phosphate; 5-Phospho-alpha-D-ribose 1-diphosphate; IMP; dATP; GMP; Adenine; Carbamoyl phosphate; dADP; Oxalate; Adenosine; Adenylyl sulfate; Guanine; Hypoxanthine; dGTP; HCO3-; Inosine; ADP-ribose; Deoxyguanosine; dAMP; dGDP; dGMP; Urate; Xanthine; Guanosine; Allantoate; Deoxyadenosine; 3',5'-Cyclic AMP; (S)-Ureidoglycolate; alpha-D-Ribose 1-phosphate; Xanthosine 5'-phosphate; XTP; Oxalureate; 3',5'-Cyclic GMP; Guanosine 3',5'-bis(diphosphate); P1,P4-Bis(5'-adenosyl)tetraphosphate; P1,P4-Bis(5'-guanosyl) tetraphosphate; dIDP; dITP; 3'-AMP; Oxamate; Xanthosine; (S)-Ureidoglycine; (R)(-)-Allantoin; (S)-Allantoin; 2',3'-Cyclic AMP; N-Formiminoglycine; 5-Phosphoribosylamine; Aminoimidazole ribotide; Adenosine tetraphosphate; Inosine 5'-tetraphosphate; N6-(1,2-Dicarboxyethyl)-AMP; 5'-Phosphoribosylglycinamide; 5-Amino-4-imidazolecarboxyamide; 5'-Phosphoribosyl-N-formylglycinamide; P1,P4-Bis(5'-xanthosyl) tetraphosphate; Guanosine 3'-diphosphate 5'-triphosphate; 2-(Formamido)-N1-(5'-phosphoribosyl)acetamidine; 1-(5'-Phosphoribosyl)-5-amino-4-imidazolecarboxamide; 1-(5'-Phosphoribosyl)-5-formamido-4-imidazolecarboxamide; 1-(5-Phospho-D-ribosyl)-5-amino-4-imidazolecarboxylate; 1-(5'-Phosphoribosyl)-5-amino-4-(N-succinocarboxamide)-imidazole; 5-Aminoimidazole; Deoxyinosine; Urate-3-ribonucleoside; 5-Ureido-4-imidazole carboxylate; 5-Amino-4-imidazole carboxylate; Acetyl adenylate; Guanosine 3'-phosphate; 2',3'-Cyclic GMP; Imidazolone; 2'-Deoxyinosine 5'-phosphate; P1,P3-Bis(5'-adenosyl) triphosphate; 5'-Benzoylphosphoadenosine; 5'-Butyrylphosphoinosine; 5-Hydroxyisourate; 5-Hydroxy-2-oxo-4-ureido-2,5-dihydro-1H-imidazole-5-carboxylate; 5-Carboxyamino-1-(5-phospho-D-ribosyl)imidazole; N6-Succino-2-amino-2'-deoxyadenylate; dZMP; dZDP; dZTP; 8-Hydroxyadenine; 2,8-Dihydroxyadenine

The pathway described above: Purine metabolism - Histoplasma mississippiense
KEGG pathway aje00230
Class: Metabolism > Nucleotide metabolism

[Modules complete in this genome]
- De novo purine biosynthesis, PRPP + glutamine => IMP (M00048)
- Adenine ribonucleotide biosynthesis, IMP => ADP,ATP (M00049)
- Guanine ribonucleotide biosynthesis, IMP => GDP,GTP (M00050)
- Deoxyribonucleotide biosynthesis, ADP/GDP/CDP/UDP => dATP/dGTP/dCTP/dUTP (M00053)
- PRPP biosynthesis, ribose-5P => PRPP (M00005)
- Adenine ribonucleotide degradation, AMP => Urate (M00958)

[Related pathways]
- Pentose phosphate pathway; Arginine biosynthesis; Alanine, aspartate and glutamate metabolism; Glycine, serine and threonine metabolism; Histidine metabolism; Glyoxylate and dicarboxylate metabolism; Thiamine metabolism; Riboflavin metabolism; Folate biosynthesis
